Organism: Criibacterium bergeronii. Proteins placed by automatic annotation (unreviewed entries).

Member: ribonucleoside-diphosphate reductase (EC 1.17.4.1). Genes: BBG48_005400 (A0A371ILJ4), BBG48_005395 (A0A371ILJ6)
  a 2'-deoxyribonucleoside 5'-diphosphate + [thioredoxin]-disulfide + H2O = a ribonucleoside 5'-diphosphate + [thioredoxin]-dithiol [RHEA:23252]

Pathway: DNA replication (genetic information processing) in Criibacterium bergeronii.
